Organism: Dactylococcopsis salina PCC 8305, genome GCF_000317615.1 (Cyanobacteriota); 3 of 4 orthologous groups of one pathway present.

- ProB, Glutamate 5-kinase (COG0263; EC 2.7.2.11): DACSA_RS17800 (WP_015231075.1, 370 aa)
  L-glutamate + ATP = L-glutamyl 5-phosphate + ADP
- ProA, Gamma-glutamyl phosphate reductase (COG0014; EC 1.2.1.41): DACSA_RS03295 (WP_015228415.1, 439 aa), DACSA_RS16820 (WP_232225119.1, 444 aa)
  L-glutamate 5-semialdehyde + phosphate + NADP(+) = L-glutamyl 5-phosphate + NADPH + H(+)
- ProC, Pyrroline-5-carboxylate reductase (COG0345; EC 1.5.1.2): DACSA_RS00935 (WP_015227983.1, 271 aa)
  (1) L-proline + NAD(+) = (S)-1-pyrroline-5-carboxylate + NADH + 2 H(+). (2) L-proline + NADP(+) = (S)-1-pyrroline-5-carboxylate + NADPH + 2 H(+)
Not found in this genome: OCDMu (COG2423)

Pathway or system: Proline biosynthesis.
